A KEGG organism pathway
Organism: Undibacterium sp. KW1 (Prokaryotes > Bacteria > Betaproteobacteria > Undibacterium)
Projected from a reference pathway through KEGG orthologs, so not all of it need apply to this organism.
Only part of this genome's gene assignments is listed here.

Reaction sequence 1
Step 1: Nitrate <=> Nitrite. Nitrite + Acceptor + H2O <=> Nitrate + Reduced acceptor (R00798, EC 1.7.99.-). Catalysed by nitrate reductase / nitrite oxidoreductase, alpha subunit: narG (UNDKW_4650); nitrate reductase / nitrite oxidoreductase, beta subunit: narH (UNDKW_4651); nitrate reductase gamma subunit: narI (UNDKW_4653).
Step 2: Nitrite => Ammonia. Ammonia + 3 NAD+ + 2 H2O <=> Nitrite + 3 NADH + 3 H+ (R00787, EC 1.7.1.4). Catalysed by nitrite reductase [NAD(P)H] small subunit: UNDKW_1285; nitrite reductase [NAD(P)H] large subunit: UNDKW_1284. Alternatively: Ammonia + 3 NADP+ + 2 H2O <=> Nitrite + 3 NADPH + 3 H+ (R00789, EC 1.7.1.4). Catalysed by nitrite reductase [NAD(P)H] small subunit: UNDKW_1285; nitrite reductase [NAD(P)H] large subunit: UNDKW_1284.

Reaction sequence 2 (genes listed for only part of it)
Step 1: Nitrate <=> Nitrite. Reaction R00798 (narG, narH, narI), as in step 1 of reaction sequence 1.
Step 2: Nitrite => Nitric oxide. Nitric oxide + H2O + Ferricytochrome c <=> Nitrite + Ferrocytochrome c + H+ (R00783, EC 1.7.2.1). Catalysed by nitrite reductase (NO-forming): UNDKW_1426. Alternatively: Nitric oxide + H2O + Oxidized azurin <=> Nitrite + Reduced azurin + H+ (R00785, EC 1.7.2.1). Catalysed by nitrite reductase (NO-forming): UNDKW_1426.
Step 3: Nitric oxide => Nitrous oxide. 2 Nitric oxide + 2 Ferrocytochrome c + 2 H+ <=> Nitrous oxide + 2 Ferricytochrome c + H2O (R00294, EC 1.7.2.5). Catalysed by nitric oxide reductase subunit B: UNDKW_1428.
Step 4: Nitrous oxide => Nitrogen. Reaction R02804.

Further reactions
  Nitrate => Nitrite. Nitrate + Hydroquinone <=> Nitrite + Quinone + H2O (R09497, EC 1.7.5.1). Catalysed by nitrate reductase / nitrite oxidoreductase, alpha subunit: narG; nitrate reductase / nitrite oxidoreductase, beta subunit: narH; nitrate reductase gamma subunit: narI.
  L-Glutamate <=> Ammonia. L-Glutamate + NAD+ + H2O <=> 2-Oxoglutarate + Ammonia + NADH + H+ (R00243, EC 1.4.1.2, 1.4.1.3). Catalysed by glutamate dehydrogenase (NAD(P)+): gdhA (UNDKW_4818); glutamate dehydrogenase: UNDKW_5797.
  L-Glutamate <=> Ammonia. L-Glutamate + NADP+ + H2O <=> 2-Oxoglutarate + Ammonia + NADPH + H+ (R00248, EC 1.4.1.13, 1.4.1.3). Catalysed by glutamate dehydrogenase (NAD(P)+): gdhA; glutamate synthase (NADPH) large chain: gltB (UNDKW_4968); glutamate synthase (NADPH) small chain: gltD (UNDKW_4967).
  L-Glutamine => L-Glutamate. 2 L-Glutamate + NADP+ <=> L-Glutamine + 2-Oxoglutarate + NADPH + H+ (R00114, EC 1.4.1.13). Catalysed by glutamate synthase (NADPH) large chain: gltB; glutamate synthase (NADPH) small chain: gltD.
  CO2 => HCO3-. HCO3- + H+ <=> CO2 + H2O (R10092, EC 4.2.1.1). Catalysed by carbonic anhydrase: cynT2 (UNDKW_2829), yadF (UNDKW_4591), cynT (UNDKW_4659); carbonic anhydrase: UNDKW_5323.
  2-Nitropropane => Nitrite. Ethylnitronate + Oxygen + Reduced FMN <=> Acetaldehyde + Nitrite + FMN + H2O (R00025, EC 1.13.12.16). Catalysed by nitronate monooxygenase: UNDKW_0279, UNDKW_5325, UNDKW_5549.

Other genes on the map
  UNDKW_1149: nitrate ABC transporter substrate-binding protein [K15576]
  UNDKW_1150: nitrate ABC transporter, permease protein [K15577]
  nrtC (UNDKW_1151): nitrate ABC transporter ATP-binding protein [K15578; EC 7.3.2.4]

The pathway described above: Nitrogen metabolism - Undibacterium sp. KW1
KEGG pathway und00910
Class: Metabolism > Energy metabolism

Modules complete in this genome
  Assimilatory nitrate reduction, nitrate => ammonia (M00531)
